Organism: Lachancea lanzarotensis. Proteins placed by automatic annotation (unreviewed entries).

Sub-pathway: (S)-dihydroorotate from bicarbonate
Step 2 of 3: aspartate carbamoyltransferase (EC 2.1.3.2); carbamoyl-phosphate synthase (glutamine-hydrolyzing) (EC 6.3.5.5); carbamoyl-phosphate synthase (ammonia) (EC 6.3.4.16); glutaminase (EC 3.5.1.2). Genes: LALA0_S11e05314g (A0A0C7NFL2)
  carbamoyl phosphate + L-aspartate = N-carbamoyl-L-aspartate + phosphate + H(+) [RHEA:20013]
  hydrogencarbonate + L-glutamine + 2 ATP + H2O = carbamoyl phosphate + L-glutamate + 2 ADP + phosphate + 2 H(+) [RHEA:18633]
  hydrogencarbonate + NH4(+) + 2 ATP = carbamoyl phosphate + 2 ADP + phosphate + 2 H(+) [RHEA:18029]
  L-glutamine + H2O = L-glutamate + NH4(+) [RHEA:15889]

Sub-pathway: orotate from (S)-dihydroorotate (quinone route)
Step 1 of 1: dihydroorotate dehydrogenase (quinone) (EC 1.3.5.2). Genes: LALA0_S05e04566g (A0A0C7N310)
  (S)-dihydroorotate + a quinone = orotate + a quinol [RHEA:30187]

Sub-pathway: UMP from orotate
Step 2 of 2: orotidine-5'-phosphate decarboxylase (EC 4.1.1.23). Genes: LALA0_S05e01310g (A0A0C7N2N7)
  orotidine 5'-phosphate + H(+) = UMP + CO2 [RHEA:11596]

Not placed at a step:
Member: dihydroorotate oxidase (fumarate) (EC 1.3.98.1). Genes: LALA0_S10e00166g (A0A0C7N804)
  (S)-dihydroorotate + fumarate = orotate + succinate [RHEA:30059]
Other members. Genes: LALA0_S03e07382g (A0A0C7MP41), LALA0_S06e05468g (A0A0C7N8H6)

Pathway: UMP biosynthesis via de novo pathway (pyrimidine metabolism) in Lachancea lanzarotensis.
